# RNA processing > RNA decay > exosome complex > EXO9 core complex > RRP4 component

Organism: Galdieria sulphuraria
Source: MapMan bin assignment (Mercator4 X4, Ensembl Plants 39)

Genes assigned to this bin (1):
- Gasu_35970 (exosome complex component RRP4)

Identifier: 16.8.1.1.7
Parent bin: RNA processing > RNA decay > exosome complex > EXO9 core complex
